One subsystem of Aeromonas_bestiarum_S6_bc6__testmultiplegenomes_RAST_fbamodel_SEED_model (TheMEMOLab/SalmonMicrobialGenomeAtlas_SMGA), a genome-scale metabolic model of Aeromonas bestiarum: 3 reactions and 3 genes.
The model file names no subsystems; reactions are grouped by the subsystem or pathway that their identifiers have in BiGG, VMH, KEGG or MetaCyc, so a group may be only a fragment of its pathway.

1. Sedoheptulose 1,7-bisphosphate D-glyceraldehyde-3-phosphate-lyase, EC 4.1.2.-, 4.1.2.13
   Sedoheptulose 1,7-bisphosphate <-> Glycerone-phosphate + D-Erythrose4-phosphate  (cytosol_0)
   Genes: Aeromonas_bestiarum_S6_bc6__testmultiplegenomes.RAST.CDS.2839

2. D Fructose 6 phosphate D glyceraldehyde 3 phosphate glycolaldehyde transferase, EC 2.2.1.1
   D-fructose-6-phosphate + Glyceraldehyde3-phosphate <-> D-Xylulose5-phosphate + D-Erythrose4-phosphate  (cytosol_0)
   Genes: Aeromonas_bestiarum_S6_bc6__testmultiplegenomes.RAST.CDS.2395

3. ATP:D-ribulose-5-phosphate 1-phosphotransferase, EC 2.7.1.19
   ATP + D-Ribulose5-phosphate -> ADP + H+ + D-Ribulose 1,5-bisphosphate  (cytosol_0)
   Genes: Aeromonas_bestiarum_S6_bc6__testmultiplegenomes.RAST.CDS.2635

Subsystem: Carbon fixation in photosynthetic organisms